traumatin and (Z)-3-hexen-1-yl acetate biosynthesis

Organism: Theobroma cacao
Source: CocoaCyc enzyme list, placed on PMN pathways by enzyme name (computationally predicted pathway/genome database)

Identifier: PWY-5410
Synonyms: 13-lipoxygenase and 13-hydroperoxide lyase pathway; 13-LOX and 13-HPL pathway
Pathway class: Fatty Acid Derivative Biosynthesis
Evidence in the reference record: experimental
References: PMID 1221977, 11828481, 7567995, 9701595

Summary (from the reference record of this pathway):
Lipoxygenases (LOX) are ubiquitous enzymes in eukaryotes. Depending on the positional specificities, they are further classified as 9-LOX and 13-LOX, converting poly unsaturated fatty acids to 9-hydroperoxides and 13-hydroperoxides, respectively. In plants, most reported LOXs are 13-LOXs, which is important in the biosynthesis of the plant hormone jasmonic acid (jasmonic acid biosynthesis). The hydroperoxide intermediates can be converted to aldehydes and oxoacids by hydroperoxide lyases (HPL). HPLs are divided into two groups, 9-HPL and 13-HPL, depending on their substrate preferences, either being 9-hydroperoxides, or 13-hydroperoxides. 13-HPL activity has been detected in many plants. It leads to the biosynthesis of the regulatory molecule traumatin (12-oxo-trans-10-dodecenoate). In addition, the aldehydes and alcohols produced by 13-HPL give the flavors and tastes to plants, such as the cucumber odor.

Reaction steps:
1. dioxygen + α-linolenate => 13(S)-HPOTE (EC 1.13.11.12; RXN-1321)
   enzyme: linolenate 13S-lipoxygenase, encoded by Thecc.09G223000, Thecc.09G222300, Thecc.09G222800, Thecc.06G187000, Thecc.02G275200, Thecc.05G197700, Thecc.06G186800, Thecc.06G187200, Thecc.06G121800, Thecc.09G222600, Thecc.06G186900
2. 13(S)-HPOTE => (9Z)-12-oxo-dodec-9-enoate + (Z)-3-hexanal (EC 4.2.1.M19, 4.2.1.M17; RXN-1345)
   enzyme: 13-HPOTE lyase, encoded by Thecc.01G177900
3. (Z)-3-hexanal => (E)-2-hexenal (RXN-1346; spontaneous)
4. (E)-2-hexenal + NADPH + H+ => (E)-2-hexenol + NADP+ (EC 1.1.1.2; RXN-12299)
   enzyme: trans-2-hexenal reductase, encoded by Thecc.05G304900, Thecc.05G032600, Thecc.02G310900, Thecc.03G154000, Thecc.05G032500, Thecc.05G032400, Thecc.05G293400, Thecc.05G032300, Thecc.05G293300, Thecc.04G225100, Thecc.04G225200
5. (Z)-3-hexanal + NADH + H+ => (Z)-hex-3-en-ol + NAD+ (RXN-1347)
   no enzyme is linked to this step in the database
   follows step 2
6. acetyl-CoA + (Z)-hex-3-en-ol => (3Z)-hex-3-en-1-yl acetate + coenzyme A (EC 2.3.1.195; RXN-11852)
   no enzyme is linked to this step in the database
7. linoleate + dioxygen => (13S)-HPODE (EC 1.13.11.12; LIPOXYGENASE-RXN)
   enzyme: linoleate 13S-lipoxygenase, encoded by Thecc.09G223000, Thecc.09G222300, Thecc.09G222800, Thecc.06G187000, Thecc.02G275200, Thecc.05G197700, Thecc.06G186800, Thecc.06G187200, Thecc.06G121800, Thecc.09G222600, Thecc.06G186900
8. (13S)-HPODE => (9Z)-12-oxo-dodec-9-enoate + 1-hexanal (EC 4.2.1.M19, 4.2.1.M17; HYDROHEX-RXN)
   enzyme: 13-HPODE lyase, encoded by Thecc.01G177900
9. (9Z)-12-oxo-dodec-9-enoate => traumatin (RXN-1349)
   no enzyme is linked to this step in the database
   follows step 2

Genes (23): Thecc.09G223000, Thecc.09G222300, Thecc.09G222800, Thecc.06G187000, Thecc.02G275200, Thecc.05G197700, Thecc.06G186800, Thecc.06G187200, Thecc.06G121800, Thecc.09G222600, Thecc.06G186900, Thecc.01G177900, Thecc.05G304900, Thecc.05G032600, Thecc.02G310900, Thecc.03G154000, Thecc.05G032500, Thecc.05G032400, Thecc.05G293400, Thecc.05G032300, Thecc.05G293300, Thecc.04G225100, Thecc.04G225200
